Galactose metabolism in Thermus oshimai JL-2

Class: Carbohydrate metabolism. Proteins placed by automatic annotation (unreviewed entries).

Member: UDP-glucose--hexose-1-phosphate uridylyltransferase (EC 2.7.7.12). Genes: Theos_0839 (K7QUH3)
  alpha-D-galactose 1-phosphate + UDP-alpha-D-glucose = alpha-D-glucose 1-phosphate + UDP-alpha-D-galactose [RHEA:13989]
